AGORA2 Propionibacterium freudenreichii ERR2221306: Lysine metabolism
Organism: Propionibacterium freudenreichii ERR2221306
8 reactions and 4 genes.
Reactions are grouped by the subsystem they have in other AGORA2 strains.

reaction | equation | compartment | EC | gene rule | PMID
DHDPS: dihydrodipicolinate synthase | L-Aspartate 4-semialdehyde + Pyruvate → 2,3-Dihydrodipicolinate + 2 H2O + H+ | cytoplasm | 4.3.3.7 | - | -
DHDPRyr: Dihydrodipicolinate reductase (NADPH), reversible | 2,3-Dihydrodipicolinate + H+ + NADPH ⇌ NADP+ + 2,3,4,5-Tetrahydrodipicolinate | cytoplasm | 1.3.1.26 | - | -
L2A6OD2s: 2,3,4,5-Tetrahydrodipicolinate conversion to L-2-Amino-6-oxopimelate (spontaneous) | H2O + H+ + 2,3,4,5-Tetrahydrodipicolinate → L-2-Amino-6-oxopimelate | cytoplasm | - | - | -
L2A6ODs: L-2-Amino-6-oxopimelate conversion to 2,3,4,5-Tetrahydrodipicolinate (spontaneous) | L-2-Amino-6-oxopimelate → H2O + H+ + 2,3,4,5-Tetrahydrodipicolinate | cytoplasm | - | - | -
THDPS: tetrahydrodipicolinate succinylase | H2O + Succinyl-CoA + 2,3,4,5-Tetrahydrodipicolinate → CoA + N-Succinyl-2-L-amino-6-oxoheptanedioate | cytoplasm | 2.3.1.117 | ERR2221306.contigs.RAST.CDS.209 | -
SDPDS: succinyl-diaminopimelate desuccinylase | H2O + N-Succinyl-LL-2,6-diaminoheptanedioate → LL-2,6-Diaminoheptanedioate + Succinate | cytoplasm | 3.5.1.18 | ERR2221306.contigs.RAST.CDS.208 | -
DAPE: diaminopimelate epimerase | LL-2,6-Diaminoheptanedioate ⇌ meso-2,6-Diaminoheptanedioate | cytoplasm | 5.1.1.7 | ERR2221306.contigs.RAST.CDS.1314 | -
DAPDC: diaminopimelate decarboxylase | meso-2,6-Diaminoheptanedioate + H+ → CO2 + L-lysine | cytoplasm | 4.1.1.20 | ERR2221306.contigs.RAST.CDS.1115 | -

Genes: ERR2221306.contigs.RAST.CDS.1115, ERR2221306.contigs.RAST.CDS.1314, ERR2221306.contigs.RAST.CDS.208, ERR2221306.contigs.RAST.CDS.209